Gut microbiome atlas model msp_0575: Exchange and demand reactions
Organism: [Eubacteriaceae] bacterium CHKCI004 & [Eubacterium] sp. An3 (metagenomic species pangenome msp_0575)
132 reactions.

Boundary reactions, boundary, both ways: Cl-; Cu2+; Mg; Ca2+; H2O; H2; Fe2+; fe3; L-Alanine; L-Arginine; L-Asparagine; L-Aspartate; L-Cysteine; L-Glutamate; L-Glutamine; L-Histidine; L-Isoleucine; L-Leucine; L-Lysine; L-Methionine; L-Phenylalanine; L-Threonine; L-Tryptophan; L-Tyrosine; L-Valine; Glycine; L-Proline; Mn2+; Co2+; Folate; H+; Zn2+; L-Serine.
Boundary reactions, boundary, enters the system: Sulfate; Phosphate; D-Glucose; Adenosine; AMP; Deoxyadenosine; D-Ribose; Heme; HYXN; Inosine; LACT; Maltose; Niacin; Pyridoxal; Riboflavin; Sucrose; Thyminose; Uracil; Uridine; PAN; D-Fructose; D-Mannose; beta D-Galactose; Starch; Melibiose; N2.
Boundary reactions, boundary, leaves the system: NH3; Biomass; D-Lactate; Ethanol; Formate; L-Lactate; Propionate; CO2; Acetate; Succinate; H2S; Acetaldehyde; Acetoacetate; Formaldehyde; Fumarate; indol; Isovaleric acid.
Boundary reactions, boundary, closed by default: Nitrite; O2; Amylotriose; BIOT; Cytidine; Cytosine; D-Alanine; Deoxyguanosine; Deoxyinosine; Deoxyuridine; D-Serine; Glycerol; GSH; Guanine; Homocysteine; L-Inositol; Ornithine; PPi; XAN; 5'-Deoxyadenosine; Calomide; Cbl; Citrate; Cys-Gly; Glycolaldehyde; Maltohexaose; Methanol; N-Acetyl-D-glucosamine; PM; Putrescine; Salicin; Sorbitol; Spermidine; Thiamin; TRHL; Tryptamine; Tyramine; Ursin; Oxidized glutathione; Adenine; Nicotinamide; D-Glutamate; Siroheme; Selenate; Menaquinone 7; 2-Demethylmenaquinone 8; Menaquinone 8; Ubiquinone-8; Nicotinamide ribonucleotide; 1,2-Diacyl-sn-glycerol dioctadecanoyl; D-Mannitol; L-Fucose; Amylose; Melitose; H2O2; Sulfite.